Hydrogen sulfide biosynthesis in Marinomonas hwangdonensis

Class: Sulfur metabolism. Proteins placed by automatic annotation (unreviewed entries).

Sub-pathway: sulfite from sulfate
Step 1 of 3: sulfate adenylyltransferase (EC 2.7.7.4). Genes: cysD (EBI00_11135, A0A3M8Q208), cysN (EBI00_11130, A0A3M8Q4F8)
  sulfate + ATP + H(+) = adenosine 5'-phosphosulfate + diphosphate [RHEA:18133]
